MapMan bin: DNA damage response > base excision repair (BER) > apurinic/apyrimidinic (AP) endonuclease activities > AP-endonuclease (APE2)
Species: Coffea canephora
Database: MapMan bin assignment (PLAZA 5.0)
Identifier: 14.5.10.2
Parent bin: DNA damage response > base excision repair (BER) > apurinic/apyrimidinic (AP) endonuclease activities

Genes assigned to this bin (1):
- Cc07_g10770
